# Biosynthesis of unsaturated fatty acids - Mycolicibacterium crocinum
KEGG pathway mcro01040
Organism: Mycolicibacterium crocinum (Prokaryotes > Bacteria > Actinomycetota > Mycolicibacterium)
Genes are placed on KEGG's reference pathway by orthology. The organism may not use every step.
Class: Metabolism > Lipid metabolism

Reactions
* (6Z,9Z,12Z,15Z,18Z,21Z)-Tetracosahexaenoyl-CoA => (2E,6Z,9Z,12Z,15Z,18Z,21Z)-Tetracosaheptaenoyl-CoA. (6Z,9Z,12Z,15Z,18Z,21Z)-Tetracosahexaenoyl-CoA + Oxygen <=> (2E,6Z,9Z,12Z,15Z,18Z,21Z)-Tetracosaheptaenoyl-CoA + Hydrogen peroxide (R07934, EC 1.3.3.6). Catalysed by acyl-CoA oxidase: MI149_19935.
* (6Z,9Z,12Z,15Z,18Z)-Tetracosapentaenoyl-CoA => (2E,6Z,9Z,12Z,15Z,18Z)-Tetracosahexaenoyl-CoA. (6Z,9Z,12Z,15Z,18Z)-Tetracosapentaenoyl-CoA + Oxygen <=> (2E,6Z,9Z,12Z,15Z,18Z)-Tetracosahexaenoyl-CoA + Hydrogen peroxide (R07950, EC 1.3.3.6). Catalysed by acyl-CoA oxidase: MI149_19935.
* Palmitoyl-CoA => Hexadecanoic acid. Palmitoyl-CoA + H2O <=> CoA + Hexadecanoic acid (R01274, EC 3.1.2.20). Catalysed by acyl-CoA thioesterase II: MI149_18450, MI149_01190, tesB (MI149_13105).
* Octadecanoyl-[acyl-carrier protein] => Oleoyl-[acyl-carrier protein]. Octadecanoyl-[acyl-carrier protein] + 2 Reduced ferredoxin + Oxygen + 2 H+ <=> Oleoyl-[acyl-carrier protein] + 2 Oxidized ferredoxin + 2 H2O (R03370, EC 1.14.19.2). Catalysed by acyl-[acyl-carrier protein] desaturase: MI149_25300; acyl-[acyl-carrier protein] desaturase: MI149_06640.
* Links Stearoyl-CoA and Oleoyl-CoA. Stearoyl-CoA + NADPH + H+ + Oxygen <=> Oleoyl-CoA + NADP+ + 2 H2O (R12048, EC 1.14.19.-). Catalysed by NADPH-dependent stearoyl-CoA 9-desaturase: MI149_17360, MI149_01275, MI149_08615; stearoyl-CoA 9-desaturase NADPH oxidoreductase: MI149_17365, MI149_01270, MI149_08610.

Compounds on the reference map, across all species
Palmitoyl-CoA; Arachidonate; Hexadecanoic acid; Stearoyl-CoA; Oleoyl-CoA; (9Z)-Octadecenoic acid; Oleoyl-[acyl-carrier protein]; Octadecanoic acid; Linoleate; Eicosanoyl-CoA; Linoleoyl-CoA; Arachidonyl-CoA; gamma-Linolenoyl-CoA; Dihomo-gamma-linolenate; 8,11,14-Eicosatrienoyl-CoA; Octadecanoyl-[acyl-carrier protein]; Hexadecanoyl-[acp]; Icosanoic acid; (6Z,9Z,12Z)-Octadecatrienoic acid; (9Z,12Z,15Z)-Octadecatrienoic acid; (5Z,8Z,11Z,14Z,17Z)-Icosapentaenoic acid; (4Z,7Z,10Z,13Z,16Z,19Z)-Docosahexaenoic acid; Docosanoic acid; Erucic acid; Tetracosanoic acid; (15Z)-Tetracosenoic acid; Linoleoyl-[acyl-carrier protein]; alpha-Linolenoyl-ACP; (9Z,12Z,15Z)-Octadecatrienoyl-CoA; (6Z,9Z,12Z,15Z)-Octadecatetraenoyl-CoA; (8Z,11Z,14Z,17Z)-Icosatetraenoyl-CoA; (5Z,8Z,11Z,14Z,17Z)-Icosapentaenoyl-CoA; (7Z,10Z,13Z,16Z,19Z)-Docosapentaenoyl-CoA; (9Z,12Z,15Z,18Z,21Z)-Tetracosapentaenoyl-CoA; (6Z,9Z,12Z,15Z,18Z,21Z)-Tetracosahexaenoyl-CoA; (4Z,7Z,10Z,13Z,16Z,19Z)-Docosahexaenoyl-CoA; (7Z,10Z,13Z,16Z)-Docosatetraenoyl-CoA; (9Z,12Z,15Z,18Z)-Tetracosatetraenoyl-CoA; (6Z,9Z,12Z,15Z,18Z)-Tetracosapentaenoyl-CoA; (4Z,7Z,10Z,13Z,16Z)-Docosapentaenoyl-CoA; (11Z,14Z,17Z)-Icosatrienoyl-CoA; (11Z,14Z)-Icosadienoyl-CoA; (7Z,10Z,13Z,16Z,19Z)-Docosapentaenoic acid; Icosatrienoic acid; Icosadienoic acid; Icosenoic acid; Adrenic acid; Docosanoyl-CoA; Tetracosanoyl-CoA; Icosenoyl-CoA; Docosenoyl-CoA; Tetracosenoyl-CoA; (13Z,16Z)-Docosadienoic acid; (13Z,16Z)-Docosadienoyl-CoA; Ximenoyl-CoA; Palmitoleoyl-CoA; Cerotoyl-CoA; Montanoyl-CoA; (6Z,9Z)-Octadecadienoyl-CoA; (8Z,11Z)-Icosadienoyl-CoA; (5Z,8Z,11Z)-Icosatrienoyl-CoA; (7Z,10Z,13Z)-Docosatrienoyl-CoA; Sapienoyl-CoA; cis-Vaccenoyl-CoA; Paullinoyl-CoA; (11Z,14Z,17Z,20Z,23Z)-Hexacosapentaenoyl-CoA; (13Z,16Z,19Z,22Z,25Z)-Octacosapentaenoyl-CoA; (8Z,11Z,14Z,17Z,20Z,23Z)-Hexacosahexaenoyl-CoA; (10Z,13Z,16Z,19Z,22Z,25Z)-Octacosahexaenoyl-CoA; (11Z,14Z,17Z,20Z)-Hexacosatetraenoyl-CoA; (13Z,16Z,19Z,22Z)-Octacosatetraenoyl-CoA; (8Z,11Z,14Z,17Z,20Z)-Hexacosapentaenoyl-CoA; (10Z,13Z,16Z,19Z,22Z)-Octacosapentaenoyl-CoA; (6Z,9Z)-Hexadecadienoyl-CoA
